Pathway: Lipoic acid metabolism - Thermosphaera aggregans
KEGG pathway tag00785
Organism: Thermosphaera aggregans (Prokaryotes > Archaea > Thermoproteota > Thermosphaera)
Genes are placed on KEGG's reference pathway by orthology. The organism may not use every step.
Class: Metabolism > Metabolism of cofactors and vitamins

[Glycine cleavage system (module M00621, complete in this genome)]
(1) Glycine + Lipoylprotein <=> [Protein]-S8-aminomethyldihydrolipoyllysine + CO2 (R03425, EC 1.4.4.2). Catalysed by glycine cleavage system P protein (glycine dehydrogenase) subunit 1: Tagg_0408; glycine cleavage system P protein (glycine dehydrogenase) subunit 2: Tagg_0409.
(2) [Protein]-S8-aminomethyldihydrolipoyllysine + Tetrahydrofolate <=> Dihydrolipoylprotein + 5,10-Methylenetetrahydrofolate + Ammonia (R04125, EC 2.1.2.10). Catalysed by glycine cleavage system T protein (aminomethyltransferase): Tagg_0407.
(3) Dihydrolipoylprotein <=> Lipoylprotein. Dihydrolipoylprotein + NAD+ <=> Lipoylprotein + NADH + H+ (R03815, EC 1.8.1.4). Catalysed by dihydrolipoyl dehydrogenase: Tagg_0410.
(4) From the substrate of step 2: Glycine + Tetrahydrofolate => Ammonia + 5,10-Methylenetetrahydrofolate. Glycine + Tetrahydrofolate + NAD+ <=> 5,10-Methylenetetrahydrofolate + Ammonia + CO2 + NADH + H+ (R01221, EC 1.4.1.27). Catalysed by glycine cleavage system P protein (glycine dehydrogenase) subunit 1: Tagg_0408; glycine cleavage system P protein (glycine dehydrogenase) subunit 2: Tagg_0409; dihydrolipoyl dehydrogenase: Tagg_0410; glycine cleavage system T protein (aminomethyltransferase): Tagg_0407; glycine cleavage system H protein: Tagg_0405.

[Further reactions]
  Enzyme N6-(dihydrolipoyl)lysine <=> Enzyme N6-(lipoyl)lysine. Enzyme N6-(dihydrolipoyl)lysine + NAD+ <=> Enzyme N6-(lipoyl)lysine + NADH + H+ (R07618, EC 1.8.1.4). Catalysed by dihydrolipoyl dehydrogenase: Tagg_0410.
  [Glycine cleavage system H]-N6-octanoyl-L-lysine <=> Dihydrolipoylprotein (R12691). Catalysed by lipoyl synthase: Tagg_0781; lipoyl synthase: Tagg_0782.
  (R)-Lipoate => Lipoyl-AMP. ATP + (R)-Lipoate <=> Diphosphate + Lipoyl-AMP (R07770, EC 6.3.1.20). Catalysed by lipoate---protein ligase: Tagg_0783.
  Octanoic acid => [Lipoyl-carrier protein E2]-N6-octanoyl-L-lysine. ATP + Octanoic acid + Lipoyl-carrier protein E2 <=> [Lipoyl-carrier protein E2]-N6-octanoyl-L-lysine + AMP + Diphosphate (R12429, EC 6.3.1.20). Catalysed by lipoate---protein ligase: Tagg_0783.
  (R)-Lipoate => Lipoylprotein. ATP + (R)-Lipoate + Glycine cleavage system H <=> Lipoylprotein + AMP + Diphosphate (R12433, EC 6.3.1.20). Catalysed by lipoate---protein ligase: Tagg_0783.
  Dihydrolipoate => Dihydrolipoyl-AMP. ATP + Dihydrolipoate <=> Dihydrolipoyl-AMP + Diphosphate (R12434). Catalysed by lipoate---protein ligase: Tagg_0783.
  (R)-Lipoate => Enzyme N6-(lipoyl)lysine. ATP + (R)-Lipoate + Lipoyl-carrier protein E2 <=> Enzyme N6-(lipoyl)lysine + AMP + Diphosphate (R12449, EC 6.3.1.20). Catalysed by lipoate---protein ligase: Tagg_0783.

[Modules complete in this genome]
  Glycine cleavage system (M00621)
  Pyruvate oxidation, pyruvate => acetyl-CoA (M00307)
